Glycerophospholipid metabolism in Gordonia bronchialis DSM 43247

Class: Membrane lipid metabolism. Proteins placed by automatic annotation (unreviewed entries).

Member: glycerol-3-phosphate dehydrogenase [NAD(P)(+)] (EC 1.1.1.94); glycerol-3-phosphate dehydrogenase (NAD(+)) (EC 1.1.1.8). Genes: gpsA (Gbro_3209, D0LC27)
  sn-glycerol 3-phosphate + NAD(+) = dihydroxyacetone phosphate + NADH + H(+) [RHEA:11092]
  sn-glycerol 3-phosphate + NADP(+) = dihydroxyacetone phosphate + NADPH + H(+) [RHEA:11096]
